# Virion - Adenovirus - Monodelphis domestica (gray short-tailed opossum)
KEGG pathway mdo03267
Organism: Monodelphis domestica (gray short-tailed opossum) (Eukaryotes > Animals > Mammals > Didelphimorphia)
Projected from a reference pathway through KEGG orthologs, so not all of it need apply to this organism.
Class: Genetic Information Processing > Information processing in viruses

Genes:
- CXADR (100014832): coxsackie virus and adenovirus receptor [K06788]
- 103094472: membrane cofactor protein-like [K04007]
- CD80 (103097997): CD80 molecule [K05412]
- CD86 (100018203): CD86 molecule [K05413]
